Protein ubiquitination in Endocarpon pusillum

Class: Protein modification. Proteins placed by automatic annotation (unreviewed entries).

Other members. Genes: F8QX34, GJ744_003622 (A0A8H7A8W2), GJ744_002929 (A0A8H7ABE0), UBA1 (GJ744_012099, A0A8H7AE98), GJ744_012444 (A0A8H7AED9), GJ744_011453 (A0A8H7AES1), GJ744_009515 (A0A8H7AFM5), GJ744_009230 (A0A8H7AIG7), GJ744_006796 (A0A8H7AJL3), GJ744_011392 (A0A8H7AKI0), GJ744_007038 (A0A8H7AMK0), GJ744_005325 (A0A8H7AMX9), GJ744_006619 (A0A8H7AR84), RBX1 (GJ744_000064, A0A8H7AVI1), GJ744_004776 (A0A8H7DYQ9), GJ744_009320 (A0A8H7E2Q1), GJ744_002720 (A0A8H7E7C9)
